# External stimuli response > pathogen > defense mechanisms > systemic acquired resistance (SAR) > NPR1-interactive transcription factor (TGA)

Organism: Brachypodium distachyon
Source: MapMan bin assignment (PLAZA 5.0)

Genes assigned to this bin (5):
- LOC100820986 (transcription factor HBP-1b(c1))
- LOC100822409 (transcription factor TGA2.1)
- LOC100838650 (transcription factor TGAL3)
- LOC100841317 (transcription factor HBP-1b(c38))
- LOC100846847 (transcription factor TGA2.2)

Identifier: 26.9.3.1.2
Parent bin: External stimuli response > pathogen > defense mechanisms > systemic acquired resistance (SAR)
